One subsystem of SRR22360834_bin.10 (ParkinsonLab/Chicken_microbiome), a genome-scale metabolic model of Candidatus Heritagella intestinalis: 9 reactions and 1 gene.

1. (3R)-3-Hydroxyacyl-CoA:NADP+ oxidoreductase, EC 1.1.1.36
   NADP + (R)-3-Hydroxyacyl-CoA <=> H+ + NADPH + 3-Oxoacyl-CoA  (cytosol)
   Genes: k141_30584_1826_1083
   KEGG R01779; MetaNetX MNXR107165

2. 3_Hydroxybutyryl_CoA_reductase, EC 1.1.1.36
   NAD + M_3_Hydroxybutyryl_CoA <=> 2 H+ + NADH + Acetoacetyl-CoA  (cytosol)
   Genes: k141_30584_1826_1083

3. (R)-3-Hydroxybutanoyl-CoA:NADP+ oxidoreductase, EC 1.1.1.36
   H+ + NADPH + Acetoacetyl-CoA => NADP + (R)-3-Hydroxybutanoyl-CoA  (cytosol)
   Genes: k141_30584_1826_1083
   KEGG R01977; MetaNetX MNXR107256

4. (S)-3-Hydroxybutanoyl-CoA:NADP+ oxidoreductase, EC 1.1.1.36
   2 H+ + NADPH + Acetoacetyl-CoA => NADP + 3-Hydroxybutanoyl-CoA  (cytosol)
   Genes: k141_30584_1826_1083
   KEGG R05576; MetaNetX MNXR109694

5. (3R)-3-Hydroxyacyl-CoA:NADP+ oxidoreductase, EC 1.1.1.36
   H+ + NADPH + 3-Oxodecanoyl-CoA <=> NADP + (R)-Hydroxydecanoyl-CoA  (cytosol)
   Genes: k141_30584_1826_1083

6. (R)-Hydroxyacyl-CoA:NADP oxidoreductase, EC 1.1.1.36
   H+ + NADPH + 3-Oxododecanoyl-CoA <=> NADP + (R)-3-Hydroxydodecanoyl-CoA  (cytosol)
   Genes: k141_30584_1826_1083

7. (3R)-3-Hydroxyacyl-CoA:NADP+ oxidoreductase, EC 1.1.1.36
   H+ + NADPH + 3-Oxotetradecanoyl-CoA <=> NADP + (R)-3-hydroxytetradecanoyl-coa  (cytosol)
   Genes: k141_30584_1826_1083

8. (3R)-3-Hydroxyacyl-CoA:NADP+ oxidoreductase, EC 1.1.1.36
   H+ + NADPH + 3-Oxohexanoyl-CoA <=> NADP + (R)-Hydroxyhexanoyl-CoA  (cytosol)
   Genes: k141_30584_1826_1083

9. (3R)-3-Hydroxyacyl-CoA:NADP+ oxidoreductase, EC 1.1.1.36
   H+ + NADPH + 3-Oxooctanoyl-CoA <=> NADP + (R)-Hydroxyoctanoyl-CoA  (cytosol)
   Genes: k141_30584_1826_1083

Subsystem: 4-oxopentanoate degradation